# Cell wall organisation > hemicellulose > mixed-linked glucan

Organism: Elaeis guineensis
Source: MapMan bin assignment (PLAZA 5.0)

Cell wall organisation > hemicellulose > mixed-linked glucan > D-glucan synthase (CSLH) (1):
p5.00_sc00271_p0037

Identifier: 21.2.4
Parent bin: Cell wall organisation > hemicellulose
Child terms with annotated genes: Cell wall organisation > hemicellulose > mixed-linked glucan > D-glucan synthase (CSLH) (1)
